# Nme8
Organism: Mus musculus (translated from human by orthology)
Identifier: Q715T0
Protein name: Protein NME8

Regulation collected from pathway and interaction resources:
Ar (Androgen receptor) regulates transcription of Nme8 [HTRIdb; PMID 20610535]
E2f4 (Transcription factor E2F4) regulates transcription of Nme8 [HTRIdb; PMID 17531812]